Organism: Fusarium langsethiae. Proteins placed by automatic annotation (unreviewed entries).

Sub-pathway: protoheme from protoporphyrin-IX
Step 1 of 1: protoporphyrin ferrochelatase (EC 4.98.1.1). Genes: FLAG1_03619 (A0A0M9F0K5)
  heme b + 2 H(+) = protoporphyrin IX + Fe(2+) [RHEA:22584]

Pathway: protoheme biosynthesis (porphyrin-containing compound metabolism) in Fusarium langsethiae.
